iron reduction and absorption

Organism: Volvox carteri
Source: VcarteriCyc enzyme list, placed on PMN pathways by enzyme name (computationally predicted pathway/genome database)

Identifier: PWY-5934
Synonyms: Fe(III)-reduction; Fe(II) transport; Fe(III)-chelation and Fe(II) transport; strategy I iron uptake
Pathway class: Iron Metabolism
Evidence in the reference record: experimental
References: PMID 10067892, 11389759, 12084823

Summary (from the reference record of this pathway):
Iron deficiency effects all aspects of plant development especially photosynthesis, respiration, and growth processes. Though abundant in soil iron is frequently in an insoluble form and consequently plants have evolved several tightly regulated strategies to absorb this vital micronutrient. Chelation of Fe3+ by secreted molecules from the plant roots is one such strategy [PMID 17449639]. Under low Fe conditions an iron chelate reductase is induced wich reduce the Fe3+ to Fe2+. This is then taken into the plant by Fe-regulated transporters in the roots, this mechanism is wide spread in non graminaceous plants.

Reactions in order:
1. 2 siderophore-bound Fe(III) + NADH => 2 siderophore-bound Fe(II) + NAD+ + H+ (EC 1.16.1.7; FERRIC-CHELATE-REDUCTASE-RXN)
   enzyme: ferric-chelate reductase (NADH), encoded by Vocar.0001s1785
2. a siderophore-bound Fe(II) + H+ => a siderophore + Fe2+ (RXN-14960; spontaneous)
3. 2 Fe2+ [out] => 2 Fe2+ [in] (TRANS-RXN-171; location: extracellular space to cytosol)
   no enzyme is linked to this step in the database

Genes (1): Vocar.0001s1785
